A KEGG organism pathway
Organism: Shewanella woodyi (Prokaryotes > Bacteria > other Gammaproteobacteria > Shewanella)
Genes are placed on KEGG's reference pathway by orthology. The organism may not use every step.

Reaction sequence 1
Step 1: Oxaloacetate => Phosphoenolpyruvate. ATP + Oxaloacetate <=> ADP + Phosphoenolpyruvate + CO2 (R00341, EC 4.1.1.49). Catalysed by phosphoenolpyruvate carboxykinase (ATP): Swoo_4740.
Step 2: Phosphoenolpyruvate <=> 2-Phospho-D-glycerate. 2-Phospho-D-glycerate <=> Phosphoenolpyruvate + H2O (R00658, EC 4.2.1.11). Catalysed by enolase 1/2/3: Swoo_3350.
Step 3: 2-Phospho-D-glycerate <=> 3-Phospho-D-glycerate (R01518, EC 5.4.2.12). Catalysed by 2,3-bisphosphoglycerate-independent phosphoglycerate mutase: Swoo_4877.
Step 4: 3-Phospho-D-glycerate <=> 3-Phospho-D-glyceroyl phosphate. ATP + 3-Phospho-D-glycerate <=> ADP + 3-Phospho-D-glyceroyl phosphate (R01512, EC 2.7.2.3). Catalysed by phosphoglycerate kinase: Swoo_0878.
Step 5: 3-Phospho-D-glyceroyl phosphate <=> D-Glyceraldehyde 3-phosphate. D-Glyceraldehyde 3-phosphate + Orthophosphate + NAD+ <=> 3-Phospho-D-glyceroyl phosphate + NADH + H+ (R01061, EC 1.2.1.12). Catalysed by glyceraldehyde 3-phosphate dehydrogenase (phosphorylating): Swoo_2393, Swoo_2395.
Step 6: D-Glyceraldehyde 3-phosphate <=> Glycerone phosphate (R01015, EC 5.3.1.1). Catalysed by triosephosphate isomerase (TIM): Swoo_3565.
Step 7: Glycerone phosphate + D-Glyceraldehyde 3-phosphate <=> D-Fructose 1,6-bisphosphate. D-Fructose 1,6-bisphosphate <=> Glycerone phosphate + D-Glyceraldehyde 3-phosphate (R01068, EC 4.1.2.13). Catalysed by fructose-bisphosphate aldolase, class II: Swoo_0879.
Step 8: D-Fructose 1,6-bisphosphate => D-Fructose 6-phosphate. D-Fructose 1,6-bisphosphate + H2O <=> D-Fructose 6-phosphate + Orthophosphate (R00762, EC 3.1.3.11). Catalysed by fructose-1,6-bisphosphatase I: Swoo_3770.

Reaction sequence 2
Step 1: Pyruvate + Thiamin diphosphate => 2-(alpha-Hydroxyethyl)thiamine diphosphate. Pyruvate + Thiamin diphosphate <=> 2-(alpha-Hydroxyethyl)thiamine diphosphate + CO2 (R00014, EC 1.2.4.1). Catalysed by pyruvate dehydrogenase E1 component: Swoo_0319.
Step 2: 2-(alpha-Hydroxyethyl)thiamine diphosphate + Enzyme N6-(lipoyl)lysine <=> [Dihydrolipoyllysine-residue acetyltransferase] S-acetyldihydrolipoyllysine + Thiamin diphosphate (R03270, EC 1.2.4.1). Catalysed by pyruvate dehydrogenase E1 component: Swoo_0319.
Step 3: [Dihydrolipoyllysine-residue acetyltransferase] S-acetyldihydrolipoyllysine <=> Acetyl-CoA + Enzyme N6-(dihydrolipoyl)lysine. Acetyl-CoA + Enzyme N6-(dihydrolipoyl)lysine <=> CoA + [Dihydrolipoyllysine-residue acetyltransferase] S-acetyldihydrolipoyllysine (R02569, EC 2.3.1.12). Catalysed by pyruvate dehydrogenase E2 component (dihydrolipoyllysine-residue acetyltransferase): Swoo_0320.
  Alternative to steps 1-3: Pyruvate => Acetyl-CoA. Pyruvate + CoA + NAD+ <=> Acetyl-CoA + CO2 + NADH + H+ (R00209, EC 1.2.1.104). Catalysed by pyruvate dehydrogenase E1 component: Swoo_0319; dihydrolipoyl dehydrogenase: Swoo_0321; pyruvate dehydrogenase E2 component (dihydrolipoyllysine-residue acetyltransferase): Swoo_0320. Alternatively: 2 Reduced ferredoxin + Acetyl-CoA + CO2 + 2 H+ <=> 2 Oxidized ferredoxin + Pyruvate + CoA (R01196, EC 1.2.7.11). Catalysed by 2-oxoglutarate/2-oxoacid ferredoxin oxidoreductase subunit alpha: Swoo_1137; 2-oxoglutarate/2-oxoacid ferredoxin oxidoreductase subunit beta: Swoo_1138.
Step 4: Enzyme N6-(dihydrolipoyl)lysine <=> Enzyme N6-(lipoyl)lysine. Enzyme N6-(dihydrolipoyl)lysine + NAD+ <=> Enzyme N6-(lipoyl)lysine + NADH + H+ (R07618, EC 1.8.1.4). Catalysed by dihydrolipoyl dehydrogenase: Swoo_0321.

Reaction sequence 3 (genes listed for only part of it)
Step 1: alpha-D-Glucose => alpha-D-Glucose 6-phosphate. ATP + alpha-D-Glucose <=> ADP + alpha-D-Glucose 6-phosphate (R01786, EC 2.7.1.2). Catalysed by glucokinase: Swoo_0562.
Step 2: alpha-D-Glucose 6-phosphate <=> D-Fructose 6-phosphate (R13199, EC 5.3.1.9). Catalysed by glucose-6-phosphate isomerase: Swoo_1279.
Step 3: D-Fructose 6-phosphate => D-Fructose 1,6-bisphosphate. Reaction R00756 or R05805. No gene is listed for this step.
Step 4: D-Fructose 1,6-bisphosphate <=> Glycerone phosphate + D-Glyceraldehyde 3-phosphate. Reaction R01068 (Swoo_0879), as in step 7 of reaction sequence 1.
Step 5: Glycerone phosphate <=> D-Glyceraldehyde 3-phosphate. Reaction R01015 (Swoo_3565), as in step 6 of reaction sequence 1.
Step 6: D-Glyceraldehyde 3-phosphate <=> 3-Phospho-D-glyceroyl phosphate. Reaction R01061 (Swoo_2393, Swoo_2395), as in step 5 of reaction sequence 1.
Step 7: 3-Phospho-D-glyceroyl phosphate <=> 3-Phospho-D-glycerate. Reaction R01512 (Swoo_0878), as in step 4 of reaction sequence 1.
Step 8: 3-Phospho-D-glycerate <=> 2-Phospho-D-glycerate. Reaction R01518 (Swoo_4877), as in step 3 of reaction sequence 1.
Step 9: 2-Phospho-D-glycerate <=> Phosphoenolpyruvate. Reaction R00658 (Swoo_3350), as in step 2 of reaction sequence 1.
Step 10: Phosphoenolpyruvate => Pyruvate. ATP + Pyruvate <=> ADP + Phosphoenolpyruvate (R00200, EC 2.7.1.40). Catalysed by pyruvate kinase: Swoo_2541.

Further reactions
  alpha-D-Glucose <=> beta-D-Glucose (R01602, EC 5.1.3.3). Catalysed by aldose 1-epimerase: Swoo_0651.
  beta-D-Glucose => beta-D-Glucose 6-phosphate. ATP + beta-D-Glucose <=> ADP + beta-D-Glucose 6-phosphate (R01600, EC 2.7.1.2). Catalysed by glucokinase: Swoo_0562.
  alpha-D-Glucose 6-phosphate <=> beta-D-Glucose 6-phosphate (R02739, EC 5.1.3.15, 5.3.1.9). Catalysed by glucose-6-phosphate 1-epimerase: Swoo_1915; glucose-6-phosphate isomerase: Swoo_1279.
  alpha-D-Glucose 6-phosphate <=> beta-D-Fructose 6-phosphate (R02740, EC 5.3.1.9). Catalysed by glucose-6-phosphate isomerase: Swoo_1279.
  Pyruvate <=> Phosphoenolpyruvate. ATP + Pyruvate + H2O <=> AMP + Phosphoenolpyruvate + Orthophosphate (R00199, EC 2.7.9.2). Catalysed by pyruvate, water dikinase: Swoo_2715.
  Acetate => Acetyl-CoA. ATP + Acetate + CoA <=> AMP + Diphosphate + Acetyl-CoA (R00235, EC 6.2.1.1). Catalysed by acetyl-CoA synthetase: Swoo_2725.
  Acetaldehyde <=> Acetate. Acetaldehyde + NADP+ + H2O <=> Acetate + NADPH + H+ (R00711, EC 1.2.1.-). Catalysed by aldehyde dehydrogenase: Swoo_2254.
  Ethanol <=> Acetaldehyde. Ethanol + NAD+ <=> Acetaldehyde + NADH + H+ (R00754, EC 1.1.1.1). Catalysed by S-(hydroxymethyl)glutathione dehydrogenase / alcohol dehydrogenase: Swoo_0375; acetaldehyde dehydrogenase / alcohol dehydrogenase: Swoo_2241; alcohol dehydrogenase: Swoo_1359.
  D-Glucose 1-phosphate <=> alpha-D-Glucose 6-phosphate (R00959, EC 5.4.2.2). Catalysed by phosphoglucomutase: Swoo_2275.
  D-Glucose => alpha-D-Glucose 6-phosphate. Protein N(pi)-phospho-L-histidine + D-Glucose <=> Protein histidine + alpha-D-Glucose 6-phosphate (R02738, EC 2.7.1.199). Catalysed by sugar PTS system EIIA component: Swoo_2190; glucose PTS system EIICB or EIICBA component: Swoo_3287.
  Salicin => Salicin 6-phosphate. Protein N(pi)-phospho-L-histidine + Salicin <=> Protein histidine + Salicin 6-phosphate (R04394, EC 2.7.1.-). Catalysed by sugar PTS system EIIA component: Swoo_2190.
  Arbutin => Arbutin 6-phosphate. Protein N(pi)-phospho-L-histidine + Arbutin <=> Protein histidine + Arbutin 6-phosphate (R05132, EC 2.7.1.-). Catalysed by sugar PTS system EIIA component: Swoo_2190.
  Ethanol <=> Acetaldehyde. Ethanol + 2 Ferricytochrome c <=> 2 Ferrocytochrome c + Acetaldehyde + 2 H+ (R05198, EC 1.1.2.8). Catalysed by alcohol dehydrogenase (cytochrome c): Swoo_2255.

Compounds on the reference map, across all species
Pyruvate; Acetyl-CoA; D-Glucose; Acetate; Oxaloacetate; Thiamin diphosphate; Phosphoenolpyruvate; Acetaldehyde; D-Fructose 6-phosphate; D-Glucose 1-phosphate; Glycerone phosphate; D-Glyceraldehyde 3-phosphate; (S)-Lactate; 3-Phospho-D-glycerate; beta-D-Glucose; 3-Phospho-D-glyceroyl phosphate; alpha-D-Glucose; D-Fructose 1,6-bisphosphate; Ethanol; 2-Phospho-D-glycerate; alpha-D-Glucose 6-phosphate; 2,3-Bisphospho-D-glycerate; beta-D-Glucose 6-phosphate; Salicin; 2-(alpha-Hydroxyethyl)thiamine diphosphate; Arbutin; Arbutin 6-phosphate; Salicin 6-phosphate; Enzyme N6-(lipoyl)lysine; Enzyme N6-(dihydrolipoyl)lysine; [Dihydrolipoyllysine-residue acetyltransferase] S-acetyldihydrolipoyllysine

The pathway described above: Glycolysis / Gluconeogenesis - Shewanella woodyi
KEGG pathway swd00010
Class: Metabolism > Carbohydrate metabolism

Glycolysis is the process of converting glucose into pyruvate and generating small amounts of ATP (energy) and NADH (reducing power). It is a central pathway that produces important precursor metabolites: six-carbon compounds of glucose-6P and fructose-6P and three-carbon compounds of glycerone-P, glyceraldehyde-3P, glycerate-3P, phosphoenolpyruvate, and pyruvate. Acetyl-CoA, another important precursor metabolite, is produced by oxidative decarboxylation of pyruvate. When the enzyme genes of this pathway are examined in completely sequenced genomes, the reaction steps of three-carbon compounds from glycerone-P to pyruvate form a conserved core module, which is found in almost all organisms and which sometimes contains operon structures in bacterial genomes. Gluconeogenesis is a synthesis pathway of glucose from noncarbohydrate precursors. It is essentially a reversal of glycolysis with minor variations of alternative paths.

Modules complete in this genome
  Glycolysis, core module involving three-carbon compounds (M00002)
  Gluconeogenesis, oxaloacetate => fructose-6P (M00003)
  Pyruvate oxidation, pyruvate => acetyl-CoA (M00307)

Related pathways
  Citrate cycle (TCA cycle); Pentose phosphate pathway; Starch and sucrose metabolism; Pyruvate metabolism; Propanoate metabolism; Carbon fixation by Calvin cycle
